Organism: Salinibacillus xinjiangensis. Proteins placed by automatic annotation (unreviewed entries).

Sub-pathway: (4-hydroxyphenyl)pyruvate from prephenate (NAD(+) route)
Step 1 of 1: prephenate dehydrogenase (EC 1.3.1.12). Genes: GH754_08655 (A0A6G1X6F5)
  prephenate + NAD(+) = 3-(4-hydroxyphenyl)pyruvate + CO2 + NADH [RHEA:13869]

Pathway: L-tyrosine biosynthesis (amino-acid biosynthesis) in Salinibacillus xinjiangensis.
